One subsystem of AGORA2 Centipeda periodontii DSM 2778, a genome-scale metabolic model of Centipeda periodontii DSM 2778, version 2.01: 11 reactions and 16 genes.

- D-Fructose 1-phosphate <=> Dihydroxyacetone phosphate + D-Glyceraldehyde in the cytosol. D-Fructose 1-Phosphate D-Glyceraldehyde-3-Phosphate-Lyase (EC 4.1.2.13), encoded by HMPREF9081_RS04235 or HMPREF9081_RS09420 or HMPREF9081_RS06500.
- D-Mannitol 1-phosphate + NAD+ <=> D-Fructose 6-phosphate + H+ + NADH in the cytosol. mannitol-1-phosphate 5-dehydrogenase (EC 1.1.1.17), encoded by HMPREF9081_RS08775.
- D-Mannose 6-phosphate <=> D-Fructose 6-phosphate in the cytosol. Mannose-6-Phosphate Isomerase (EC 5.3.1.8), encoded by HMPREF9081_RS10600 or HMPREF9081_RS04480 or HMPREF9081_RS10285.
- NAD+ + D-Sorbitol 6-phosphate <=> D-Fructose 6-phosphate + H+ + NADH in the cytosol. sorbitol-6-phosphate dehydrogenase (EC 1.1.1.140), encoded by HMPREF9081_RS04300 or HMPREF9081_RS04485.
- GDP + H+ + D-Mannose 1-phosphate => GDP-alpha-D-mannose(2-) + phosphate in the cytosol. Mannose-1-Phosphate Guanylyltransferase (GDP) (EC 2.7.7.22), encoded by HMPREF9081_RS04140.
- GDP-alpha-D-mannose(2-) => GDP-4-dehydro-6-deoxy-alpha-D-mannose(2-) + H2O in the cytosol. GDP-D-Mannose Dehydratase (EC 4.2.1.47), encoded by HMPREF9081_RS04110.
- GDP-4-dehydro-6-deoxy-alpha-D-mannose(2-) + H+ + NADPH => GDP-L-fucose(2-) + NADP+ in the cytosol. GDP-L-Fucose Synthase (EC 1.1.1.271), encoded by HMPREF9081_RS04120.
- H2O + mannotriose (beta-1,4) <=> D-Galactose + Melibiose in the cytosol. Alpha-galactosidase (EC 3.2.1.22), encoded by HMPREF9081_RS04530.
- D-Mannose 1-phosphate <=> D-Mannose 6-phosphate in the cytosol. Phosphomannomutase (EC 5.4.2.8), encoded by HMPREF9081_RS02645 or HMPREF9081_RS04390.
- NAD+ + D-glucitol => D-Fructose + H+ + NADH in the cytosol. D-Sorbitol Dehydrogenase (D-Fructose Producing) (EC 1.1.1.14, 1.1.1.15), encoded by HMPREF9081_RS02330.
- ATP + D-Fructose => ADP + D-Fructose 6-phosphate + H+ in the cytosol. Hexokinase (D-Fructose:ATP) (EC 2.7.1.1, 2.7.1.4), no gene assigned.

Subsystem: Fructose and mannose metabolism